Hydrogen sulfide biosynthesis in Phytoactinopolyspora alkaliphila

Class: Sulfur metabolism. Proteins placed by automatic annotation (unreviewed entries).

Sub-pathway: sulfite from sulfate
Step 1 of 3: sulfate adenylyltransferase (EC 2.7.7.4). Genes: cysN (G1H11_07075, A0A6N9YJA7)
  sulfate + ATP + H(+) = adenosine 5'-phosphosulfate + diphosphate [RHEA:18133]
Step 2 of 3: adenylyl-sulfate kinase (EC 2.7.1.25). Genes: cysC (G1H11_07300, A0A6N9YJP9)
  adenosine 5'-phosphosulfate + ATP = 3'-phosphoadenylyl sulfate + ADP + H(+) [RHEA:24152]
